2-methylketone biosynthesis

Organism: Panicum virgatum
Source: SwitchgrassCyc enzyme list, placed on PMN pathways by enzyme name (computationally predicted pathway/genome database)

Reaction steps:
1. a 3-oxotetradecanoyl-[acp] + H2O => 3-oxo-myristate + a soluble [acyl-carrier protein] + H+ (EC 3.1.2.-; RXN-15280)
   enzyme: 3-oxo-myristoyl-ACP hydrolase, encoded by Pavir.7KG282000, Pavir.7KG281900, Pavir.7NG275000, Pavir.7NG274800, Pavir.9NG162200
2. 3-oxo-myristate + H+ => 2-tridecanone + CO2 (EC 4.1.1.56; RXN-11669)
   enzyme: 3-oxo-myristate decarboxylase, encoded by Pavir.5NG618300
3. a 3-oxohexadecanoyl-[acp] + H2O => 3-oxo-palmitate + a soluble [acyl-carrier protein] + H+ (EC 3.1.2.-; RXN-15282)
   enzyme: 3-oxo-hexadecanoyl-ACP hydrolase, encoded by Pavir.7KG282000, Pavir.7KG281900, Pavir.7NG275000, Pavir.7NG274800, Pavir.9NG162200
4. 3-oxo-palmitate + H+ => 2-pentadecanone + CO2 (EC 4.1.1.56; RXN-15283)
   enzyme: 3-oxo-palmitate decarboxylase, encoded by Pavir.5NG618300
5. a 3-oxododecanoyl-[acp] + H2O => 3-oxo-dodecanoate + a soluble [acyl-carrier protein] + H+ (EC 3.1.2.-; RXN-15281)
   enzyme: 3-oxo-dodecanoyl-ACP hydrolase, encoded by Pavir.7KG282000, Pavir.7KG281900, Pavir.7NG275000, Pavir.7NG274800, Pavir.9NG162200
6. 3-oxo-dodecanoate + H+ => CO2 + 2-undecanone (EC 4.1.1.56; 3-OXOLAURATE-DECARBOXYLASE-RXN)
   enzyme: 3-oxo-dodecanoate decarboxylase, encoded by Pavir.5NG618300

Genes (6): Pavir.7KG282000, Pavir.7KG281900, Pavir.7NG275000, Pavir.7NG274800, Pavir.9NG162200, Pavir.5NG618300

Identifier: PWY-6585
Synonyms: methyl ketone biosynthesis
Pathway class: Metabolic Clusters; Plant Hormone Biosynthesis; Toxin Biosynthesis
Expected taxonomic range: Solanum
Expected taxonomic range: Solanum
References: PMID 20605911, 19801397, 15772286, 10737735

Summary (from the reference record of this pathway):
Plants have complex adaptations systems to cope with the environment and with respect to attacks by insects, they sometimes produce toxins that can repel or damage the insect organs on contact or after ingestion. Specialized plant morphological structures are sometimes the source where these toxins are produced and localized. Methylketones are one such group of insect repelling compounds produced in plants, they are often found located in trichomes [PMID 19801397]. The presence of methylketones (C7- C15) provides plants with protection against pests, the biochemical pathways underlying the production of these useful toxins have been studied in tomato plants [PMID 15772286]. Lycopersicon hirsutum glabratum accumulates methyl ketones in its glandular trichomes, these toxins cause mortality to insect pests such as the spider mites. Methyl ketones (MK) are found in differential amounts in wild and cultivated tomato species and therefore the subject of breeding experiments to isolate the respective genes and improve the defense mechanism in the cultivated varieties. Genetic engineering of these genes helps in preventing loss due to insect attacks on the cultivated crop varieties [PMID 10737735]. Towards this, interspecific populations derived from crosses of wild and cultivated tomato species were used and experiments were carried out to analyze the morphological basis for accumulation of MK's in certain types of trichomes as well as to study the chemical composition of the methylketones. The wild species had larger numbers of Type IV glandular trichomes on the leaf surfaces into which the methylketones accumulated. The cultivated species had fewer such trichomes and almost no accumulation of MK's of chain length C7 -C15 occurred. Some of the enzymes responsible for methylketone biosynthesis have been isolated and characterized molecularly. Genetic studies on two of the key enzymes (MKS1 and MKS2) have shown that MKS2 contributes to increased accumulation of methyketones and this is due to MKS2's epistatic relationship to MKS1 [PMID 19801397].
